DNA replication in Anolis carolinensis

Class: Genetic information processing. Proteins placed by automatic annotation (unreviewed entries).

Member: ribonucleoside-diphosphate reductase (EC 1.17.4.1). Genes: ENSACAG00000003089.4 (H9G776)
  a 2'-deoxyribonucleoside 5'-diphosphate + [thioredoxin]-disulfide + H2O = a ribonucleoside 5'-diphosphate + [thioredoxin]-dithiol [RHEA:23252]
